# Aldh5a1
Organism: Mus musculus (translated from human by orthology)
Evidence: text mining, prediction, high-throughput screens or automatic expansion of pathway diagrams; not curated as such by hand
Identifier: Q8BWF0
Protein name: Succinate-semialdehyde dehydrogenase, mitochondrial

Text-mined or predicted regulation:
Pitx2 (Pituitary homeobox 2) induces transcription of Aldh5a1 [ExTRI; PMID 22082659]
Transcription factors without a cited paper, each regulates transcription of Aldh5a1: Bach2 [ReMap, DoRothEA confidence D]; Cebpa, Ctcf, Egr1, Ets1, Fos, Foxa1, Hnf4a, Stat1, Tfap2c [PAZAR, DoRothEA confidence D]